L-lysine degradation via saccharopine pathway in Salipiger aestuarii

Class: Amino-acid degradation. Proteins placed by automatic annotation (unreviewed entries).

Sub-pathway: glutaryl-CoA from L-lysine
Step 6 of 6: dihydrolipoyllysine-residue succinyltransferase (EC 2.3.1.61). Genes: ATI53_100377 (A0A327YN21)
  N(6)-[(R)-dihydrolipoyl]-L-lysyl-[protein] + succinyl-CoA = N(6)-[(R)-S(8)-succinyldihydrolipoyl]-L-lysyl-[protein] + CoA [RHEA:15213]
